Organism: Paenibacillus cremeus. Proteins placed by automatic annotation (unreviewed entries).

Sub-pathway: AMP from IMP
Step 1 of 2: adenylosuccinate synthase (EC 6.3.4.4). Genes: purA (FPZ49_10100, A0A559KD48), purA (FPZ49_06320, A0A559KF27)
  IMP + L-aspartate + GTP = N(6)-(1,2-dicarboxyethyl)-AMP + GDP + phosphate + 2 H(+) [RHEA:15753]
Step 2 of 2: adenylosuccinate lyase (EC 4.3.2.2). Genes: purB (FPZ49_26335, A0A559K4C3)
  (2S)-2-[5-amino-1-(5-phospho-beta-D-ribosyl)imidazole-4-carboxamido]succinate = 5-amino-1-(5-phospho-beta-D-ribosyl)imidazole-4-carboxamide + fumarate [RHEA:23920]
  N(6)-(1,2-dicarboxyethyl)-AMP = fumarate + AMP [RHEA:16853]

Pathway: AMP biosynthesis via de novo pathway (purine metabolism) in Paenibacillus cremeus.
